Pathway: Fructose and mannose metabolism - Jeotgalibaca arthritidis
KEGG pathway jar00051
Organism: Jeotgalibaca arthritidis (Prokaryotes > Bacteria > Bacilli > Jeotgalibaca)
Genes are placed on KEGG's reference pathway by orthology. The organism may not use every step.
Class: Metabolism > Carbohydrate metabolism

Reactions
- D-Fructose 6-phosphate <=> D-Mannose 6-phosphate. D-Mannose 6-phosphate <=> D-Fructose 6-phosphate (R00772, EC 5.3.1.8). Catalysed by mannose-6-phosphate isomerase: manA (G7057_05315).
- D-Fructose => D-Fructose 6-phosphate. ATP + D-Fructose <=> ADP + D-Fructose 6-phosphate (R00760, EC 2.7.1.4). Catalysed by fructokinase: G7057_03975, G7057_04070, G7057_05320.
- D-Fructose 6-phosphate => D-Fructose 1,6-bisphosphate. ATP + D-Fructose 6-phosphate <=> ADP + D-Fructose 1,6-bisphosphate (R00756, EC 2.7.1.11). Catalysed by 6-phosphofructokinase 1: pfkA (G7057_10355).
- D-Fructose 1,6-bisphosphate => D-Fructose 6-phosphate. D-Fructose 1,6-bisphosphate + H2O <=> D-Fructose 6-phosphate + Orthophosphate (R00762, EC 3.1.3.11). Catalysed by fructose-1,6-bisphosphatase III: G7057_00375.
- D-Glyceraldehyde 3-phosphate <=> Glycerone phosphate (R01015, EC 5.3.1.1). Catalysed by triosephosphate isomerase (TIM): G7057_00425.
- D-Fructose 1-phosphate => D-Fructose 1,6-bisphosphate. ATP + D-Fructose 1-phosphate <=> ADP + D-Fructose 1,6-bisphosphate (R13203, EC 2.7.1.56). Catalysed by 1-phosphofructokinase: pfkB (G7057_06980).
- D-Fructose => D-Fructose 1-phosphate. Protein N(pi)-phospho-L-histidine + D-Fructose <=> Protein histidine + D-Fructose 1-phosphate (R03232, EC 2.7.1.202). Catalysed by fructose PTS system EIIBC or EIIC component: G7057_06985.
- D-Mannose => D-Mannose 6-phosphate. Protein N(pi)-phospho-L-histidine + D-Mannose <=> Protein histidine + D-Mannose 6-phosphate (R02630, EC 2.7.1.191). Catalysed by mannose PTS system EIIAB component: manX (G7057_02325), G7057_02330; mannose PTS system EIIC component: G7057_02320; mannose PTS system EIID component: G7057_02315.
- alpha-D-Glucose <=> D-Fructose (R00878, EC 5.3.1.5). Catalysed by xylose isomerase: xylA (G7057_06895).
- D-Sorbitol => Sorbitol 6-phosphate. Protein N(pi)-phospho-L-histidine + D-Sorbitol <=> Protein histidine + Sorbitol 6-phosphate (R05820, EC 2.7.1.198). Catalysed by glucitol/sorbitol PTS system EIIA component: G7057_00610.
- Mannitol => D-Mannitol 1-phosphate. Protein N(pi)-phospho-L-histidine + Mannitol <=> Protein histidine + D-Mannitol 1-phosphate (R02704, EC 2.7.1.197). Catalysed by mannitol PTS system EIICBA or EIICB component: G7057_07775.
